Galactose metabolism - Microcoleus vaginatus
KEGG pathway mvag00052
Organism: Microcoleus vaginatus (Prokaryotes > Bacteria > Cyanobacteriota > Microcoleus)
Projected from a reference pathway through KEGG orthologs, so not all of it need apply to this organism.
Class: Metabolism > Carbohydrate metabolism

UDP-Gal biosynthesis, Gal => UDP-Gal (module M00554, complete in this genome)
1. alpha-D-Galactose => alpha-D-Galactose 1-phosphate. ATP + alpha-D-Galactose <=> ADP + alpha-D-Galactose 1-phosphate (R01092, EC 2.7.1.6). Catalysed by galactokinase: galK (D0A34_21515).
2. alpha-D-Galactose 1-phosphate <=> UDP-alpha-D-galactose. UDP-glucose + alpha-D-Galactose 1-phosphate <=> D-Glucose 1-phosphate + UDP-alpha-D-galactose (R00955, EC 2.7.7.12). Catalysed by UDPglucose--hexose-1-phosphate uridylyltransferase: galT (D0A34_27235), galT (D0A34_15865).

UDP-Galf biosynthesis, UDP-Glc => UDP-Galf (module M01004, complete in this genome)
1. UDP-glucose <=> UDP-alpha-D-galactose (R00291, EC 5.1.3.2). Catalysed by UDP-glucose 4-epimerase: galE (D0A34_02030).
2. UDP-alpha-D-galactose <=> UDP-alpha-D-galactofuranose (R00505, EC 5.4.99.9). Catalysed by UDP-galactopyranose mutase: glf (D0A34_27415), D0A34_27420.

Further reactions
D-Tagatose 6-phosphate <=> D-Tagatose 1,6-bisphosphate. D-Tagatose 6-phosphate + ATP <=> D-Tagatose 1,6-bisphosphate + ADP (R03236, EC 2.7.1.11). Catalysed by ATP-dependent phosphofructokinase / diphosphate-dependent phosphofructokinase: D0A34_27065.
D-Tagatose 1,6-bisphosphate <=> Glycerone phosphate + D-Glyceraldehyde 3-phosphate (R01069, EC 4.1.2.40). Catalysed by tagatose 1,6-diphosphate aldolase GatY/KbaY: D0A34_08745.
Lactose => alpha-D-Glucose + D-Galactose. Lactose + H2O <=> alpha-D-Glucose + D-Galactose (R01678, EC 3.2.1.23). Catalysed by beta-galactosidase: D0A34_24570.
alpha-D-Glucose <=> alpha-D-Glucose 6-phosphate. ATP + alpha-D-Glucose <=> ADP + alpha-D-Glucose 6-phosphate (R01786, EC 2.7.1.2). Catalysed by glucokinase: D0A34_07565; glucokinase: D0A34_08185.
Galactan => D-Galactose. Galactan + H2O <=> D-Galactose + Galactan (R01105, EC 3.2.1.23). Catalysed by beta-galactosidase: D0A34_24570.
Sucrose => D-Glucose + D-Fructose. Sucrose + H2O <=> D-Fructose + D-Glucose (R00801, EC 3.2.1.20). Catalysed by alpha-glucosidase: D0A34_16645.

Modules complete in this genome
UDP-Gal biosynthesis, Gal => UDP-Gal (M00554)
UDP-Galf biosynthesis, UDP-Glc => UDP-Galf (M01004)
